Organism: Mus musculus (translated from human by orthology)
Evidence: text mining, prediction, high-throughput screens or automatic expansion of pathway diagrams; not curated as such by hand

Text-mined or predicted regulation:
Transcription factors without a cited paper, each regulates transcription of [this gene product]: Cebpa, Ctcf, Egr1, Ets1, Hnf4a, Mitf [PAZAR, DoRothEA confidence D]; Six5 [ENCODE-proximal]

Target: Dync2li1
Identifier: Q8K0T2
Protein name: Cytoplasmic dynein 2 light intermediate chain 1